Organism: Marine Group I thaumarchaeote SCGC AAA799-N04. Proteins placed by automatic annotation (unreviewed entries).

Other members. Genes: idi (AAA799N04_00332, A0A081RPR1)

Pathway: dimethylallyl diphosphate biosynthesis (isoprenoid biosynthesis) in Marine Group I thaumarchaeote SCGC AAA799-N04.
